UMP biosynthesis via de novo pathway in Betta splendens

Class: Pyrimidine metabolism. Proteins placed by automatic annotation (unreviewed entries).

Sub-pathway: (S)-dihydroorotate from bicarbonate
Step 2 of 3: aspartate carbamoyltransferase (EC 2.1.3.2); carbamoyl-phosphate synthase (glutamine-hydrolyzing) (EC 6.3.5.5); dihydroorotase (EC 3.5.2.3); carbamoyl-phosphate synthase (ammonia) (EC 6.3.4.16); glutaminase (EC 3.5.1.2). Genes: cad (A0A6P7LSY7)
  carbamoyl phosphate + L-aspartate = N-carbamoyl-L-aspartate + phosphate + H(+) [RHEA:20013]
  hydrogencarbonate + L-glutamine + 2 ATP + H2O = carbamoyl phosphate + L-glutamate + 2 ADP + phosphate + 2 H(+) [RHEA:18633]
  (S)-dihydroorotate + H2O = N-carbamoyl-L-aspartate + H(+) [RHEA:24296]
  hydrogencarbonate + NH4(+) + 2 ATP = carbamoyl phosphate + 2 ADP + phosphate + 2 H(+) [RHEA:18029]
  L-glutamine + H2O = L-glutamate + NH4(+) [RHEA:15889]

Sub-pathway: orotate from (S)-dihydroorotate (quinone route)
Step 1 of 1: dihydroorotate dehydrogenase (quinone) (EC 1.3.5.2). Genes: dhodh (A0A6P7M432)
  (S)-dihydroorotate + a quinone = orotate + a quinol [RHEA:30187]

Sub-pathway: UMP from orotate
Step 2 of 2: orotidine-5'-phosphate decarboxylase (EC 4.1.1.23); orotate phosphoribosyltransferase (EC 2.4.2.10). Genes: umps (A0A6P7LGW2)
  orotidine 5'-phosphate + H(+) = UMP + CO2 [RHEA:11596]
  orotidine 5'-phosphate + diphosphate = orotate + 5-phospho-alpha-D-ribose 1-diphosphate [RHEA:10380]
